One subsystem of EMBL GEMs Anaerolinea thermolimosa IMO 1, a genome-scale metabolic model of Anaerolinea thermolimosa IMO 1: 101 reactions and 12 genes.
The model file names no subsystems; reactions are grouped by the subsystem or pathway that their identifiers have in BiGG, VMH, KEGG or MetaCyc, so a group may be only a fragment of its pathway.

1. Acyl-(acyl carrier protein):phosphate acyltransferase (C12:0)
   Dodecanoyl-ACP (n-C12:0ACP) + H+ + Phosphate → Acyl carrier protein + Dodecanoly-phosphate (n-C12:0)  (cytosol)
   Genes: WP_084001198.1

2. Acyl-phosphate:glycerol-3-phosphate acyltransferase (C12:0)
   Dodecanoly-phosphate (n-C12:0) + Glycerol 3-phosphate → 1-dodecanoyl-sn-glycerol 3-phosphate + H+ + Phosphate  (cytosol)
   Genes: WP_062195795.1

3. 1-tetradecanoyl-sn-glycerol 3-phosphate O-acyltransferase (n-C12:0), EC 2.3.1.51
   1-dodecanoyl-sn-glycerol 3-phosphate + Dodecanoyl-ACP (n-C12:0ACP) → Acyl carrier protein + 1,2-didodecanoyl-sn-glycerol 3-phosphate  (cytosol)
   Genes: WP_084001567.1

4. CDP-diacylglycerol synthetase (n-C12:0), EC 2.7.7.41
   CTP + H+ + 1,2-didodecanoyl-sn-glycerol 3-phosphate → CDP-1,2-didodecanoylglycerol + Diphosphate  (cytosol)
   Genes: WP_084001468.1 or WP_084001583.1

5. Phosphatidylglycerol synthase (n-C12:0), EC 2.7.8.5
   CDP-1,2-didodecanoylglycerol + Glycerol 3-phosphate → CMP + H+ + Phosphatidylglycerophosphate (didodecanoyl, n-C12:0)  (cytosol)

6. Phosphatidylglycerol phosphate phosphatase (n-C14:0), EC 3.1.3.27
   H2O + Phosphatidylglycerophosphate (didodecanoyl, n-C12:0) → Phosphatidylglycerol (didodecanoyl, n-C12:0) + Phosphate  (cytosol)

7. Acyl-(acyl carrier protein):phosphate acyltransferase (C14:0)
   H+ + Myristoyl-ACP (n-C14:0ACP) + Phosphate → Acyl carrier protein + Tetradecanoyl-phosphate (n-C14:0)  (cytosol)
   Genes: WP_084001198.1

8. Acyl-phosphate:glycerol-3-phosphate acyltransferase (C14:0)
   Glycerol 3-phosphate + Tetradecanoyl-phosphate (n-C14:0) → 1-tetradecanoyl-sn-glycerol 3-phosphate + H+ + Phosphate  (cytosol)
   Genes: WP_062195795.1

9. 1-tetradecanoyl-sn-glycerol 3-phosphate O-acyltransferase (n-C14:0), EC 2.3.1.51
   1-tetradecanoyl-sn-glycerol 3-phosphate + Myristoyl-ACP (n-C14:0ACP) → Acyl carrier protein + 1,2-ditetradecanoyl-sn-glycerol 3-phosphate  (cytosol)
   Genes: WP_084001567.1

10. CDP-diacylglycerol synthetase (n-C14:0), EC 2.7.7.41
   CTP + H+ + 1,2-ditetradecanoyl-sn-glycerol 3-phosphate → CDP-1,2-ditetradecanoylglycerol + Diphosphate  (cytosol)
   Genes: WP_084001468.1 or WP_084001583.1

11. Phosphatidylglycerol synthase (n-C14:0)
   CDP-1,2-ditetradecanoylglycerol + Glycerol 3-phosphate → CMP + H+ + Phosphatidylglycerophosphate (ditetradecanoyl, n-C14:0)  (cytosol)

12. Acylphosphatase (C14:0)
   H2O + Tetradecanoyl-phosphate (n-C14:0) → 2 H+ + Phosphate + Tetradecanoate (n-C14:0)  (cytosol)
   Genes: WP_062191840.1

13. 2-acyl-glycerophospho-ethanolamine acyltransferase (n-C14:0)
   2-Acyl-sn-glycero-3-phosphoethanolamine (n-C14:0) + ATP + Tetradecanoate (n-C14:0) → AMP + Phosphatidylethanolamine (ditetradecanoyl, n-C14:0) + Diphosphate  (cytosol)

14. 2-acyl-glycerophospho-glycerol acyltransferase (n-C14:0)
   2-Acyl-sn-glycero-3-phosphoglycerol (n-C14:0) + ATP + Tetradecanoate (n-C14:0) → AMP + Phosphatidylglycerol (ditetradecanoyl, n-C14:0) + Diphosphate  (cytosol)

15. Acyl-(acyl carrier protein):phosphate acyltransferase (C14:1)
   H+ + Phosphate + Cis-tetradec-7-enoyl-[acyl-carrier protein] (n-C14:1) → Acyl carrier protein + Tetradecanoyl-phosphate (n-C14:1)  (cytosol)
   Genes: WP_084001198.1

16. Acyl-phosphate:glycerol-3-phosphate acyltransferase (C14:1)
   Glycerol 3-phosphate + Tetradecanoyl-phosphate (n-C14:1) → 1-tetradec-7-enoyl-sn-glycerol 3-phosphate + H+ + Phosphate  (cytosol)
   Genes: WP_062195795.1

17. 1-tetradec-7-enoyl-sn-glycerol 3-phosphate O-acyltransferase (n-C14:1), EC 2.3.1.51
   1-tetradec-7-enoyl-sn-glycerol 3-phosphate + Cis-tetradec-7-enoyl-[acyl-carrier protein] (n-C14:1) → Acyl carrier protein + 1,2-ditetradec-7-enoyl-sn-glycerol 3-phosphate  (cytosol)
   Genes: WP_084001567.1

18. CDP-diacylglycerol synthetase (n-C14:1), EC 2.7.7.41
   CTP + H+ + 1,2-ditetradec-7-enoyl-sn-glycerol 3-phosphate → CDP-1,2-ditetradec-7-enoylglycerol + Diphosphate  (cytosol)
   Genes: WP_084001583.1

19. Phosphatidylglycerol synthase (n-C14:1)
   CDP-1,2-ditetradec-7-enoylglycerol + Glycerol 3-phosphate → CMP + H+ + Phosphatidylglycerophosphate (ditetradec-7-enoyl, n-C14:1)  (cytosol)

20. Acylphosphatase (C14:1)
   H2O + Tetradecanoyl-phosphate (n-C14:1) → 2 H+ + Phosphate + Tetradecenoate (n-C14:1)  (cytosol)
   Genes: WP_062191840.1

21. 2-acyl-glycerophospho-ethanolamine acyltransferase (n-C14:1)
   2-Acyl-sn-glycero-3-phosphoethanolamine (n-C14:1) + ATP + Tetradecenoate (n-C14:1) → AMP + Phosphatidylethanolamine (ditetradec-7-enoyl, n-C14:1) + Diphosphate  (cytosol)

22. 2-acyl-glycerophospho-glycerol acyltransferase (n-C14:1)
   2-Acyl-sn-glycero-3-phosphoglycerol (n-C14:1) + ATP + Tetradecenoate (n-C14:1) → AMP + Phosphatidylglycerol (ditetradec-7-enoyl, n-C14:1) + Diphosphate  (cytosol)

23. Acyl-(acyl carrier protein):phosphate acyltransferase (C16:0)
   H+ + Palmitoyl-ACP (n-C16:0ACP) + Phosphate → Acyl carrier protein + Hexadecanoyl-phosphate (n-C16:0)  (cytosol)
   Genes: WP_084001198.1

24. Acyl-phosphate:glycerol-3-phosphate acyltransferase (C16:0)
   Glycerol 3-phosphate + Hexadecanoyl-phosphate (n-C16:0) → 1-hexadecanoyl-sn-glycerol 3-phosphate + H+ + Phosphate  (cytosol)
   Genes: WP_062195795.1

25. 1-hexadecanoyl-sn-glycerol 3-phosphate O-acyltransferase (n-C16:0), EC 2.3.1.51
   1-hexadecanoyl-sn-glycerol 3-phosphate + Palmitoyl-ACP (n-C16:0ACP) → Acyl carrier protein + 1,2-dihexadecanoyl-sn-glycerol 3-phosphate  (cytosol)
   Genes: WP_062195904.1 or WP_084001567.1

26. CDP-diacylglycerol synthetase (n-C16:0), EC 2.7.7.41
   CTP + H+ + 1,2-dihexadecanoyl-sn-glycerol 3-phosphate → CDP-1,2-dihexadecanoylglycerol + Diphosphate  (cytosol)
   Genes: WP_084001468.1 or WP_084001583.1

27. Phosphatidylserine syntase (n-C16:0), EC 2.7.8.8
   CDP-1,2-dihexadecanoylglycerol + L-Serine → CMP + H+ + Phosphatidylserine (dihexadecanoyl, n-C16:0)  (cytosol)

28. Phosphatidylserine decarboxylase (n-C16:0), EC 4.1.1.65
   H+ + Phosphatidylserine (dihexadecanoyl, n-C16:0) → CO2 + Phosphatidylethanolamine (dihexadecanoyl, n-C16:0)  (cytosol)

29. Acylphosphatase (C16:0)
   H2O + Hexadecanoyl-phosphate (n-C16:0) → 2 H+ + Hexadecanoate (n-C16:0) + Phosphate  (cytosol)
   Genes: WP_062191840.1

30. 2-acyl-glycerophospho-glycerol acyltransferase (n-C16:0)
   2-Acyl-sn-glycero-3-phosphoglycerol (n-C16:0) + ATP + Hexadecanoate (n-C16:0) → AMP + Phosphatidylglycerol (dihexadecanoyl, n-C16:0) + Diphosphate  (cytosol)

31. Acyl-(acyl carrier protein):phosphate acyltransferase (C16:1)
   H+ + Cis-hexadec-9-enoyl-[acyl-carrier protein] (n-C16:1) + Phosphate → Acyl carrier protein + Hexadecanoyl-phosphate (n-C16:1)  (cytosol)
   Genes: WP_084001198.1

32. Acyl-phosphate:glycerol-3-phosphate acyltransferase (C16:1)
   Glycerol 3-phosphate + Hexadecanoyl-phosphate (n-C16:1) → 1-hexadec-9-enoyl-sn-glycerol 3-phosphate + H+ + Phosphate  (cytosol)
   Genes: WP_062195795.1

33. 1-hexadec-7-enoyl-sn-glycerol 3-phosphate O-acyltransferase (n-C16:1), EC 2.3.1.51
   1-hexadec-9-enoyl-sn-glycerol 3-phosphate + Cis-hexadec-9-enoyl-[acyl-carrier protein] (n-C16:1) → Acyl carrier protein + 1,2-dihexadec-9-enoyl-sn-glycerol 3-phosphate  (cytosol)
   Genes: WP_084001567.1

34. CDP-diacylglycerol synthetase (n-C16:1), EC 2.7.7.41
   CTP + H+ + 1,2-dihexadec-9-enoyl-sn-glycerol 3-phosphate → CDP-1,2-dihexadec-9-enoylglycerol + Diphosphate  (cytosol)
   Genes: WP_084001468.1 or WP_084001583.1

35. Phosphatidylglycerol synthase (n-C16:1), EC 2.7.8.5
   CDP-1,2-dihexadec-9-enoylglycerol + Glycerol 3-phosphate → CMP + H+ + Phosphatidylglycerophosphate (dihexadec-9-enoyl, n-C16:1)  (cytosol)

36. Phosphatidylserine syntase (n-C16:1), EC 2.7.8.8
   CDP-1,2-dihexadec-9-enoylglycerol + L-Serine → CMP + H+ + Phosphatidylserine (dihexadec-9-enoyl, n-C16:1)  (cytosol)

37. Phosphatidylserine decarboxylase (n-C16:1), EC 4.1.1.65
   H+ + Phosphatidylserine (dihexadec-9-enoyl, n-C16:1) → CO2 + Phosphatidylethanolamine (dihexadec-9enoyl, n-C16:1)  (cytosol)

38. Acylphosphatase (C16:1)
   H2O + Hexadecanoyl-phosphate (n-C16:1) → 2 H+ + Hexadecenoate (n-C16:1) + Phosphate  (cytosol)
   Genes: WP_062191840.1

39. 2-acyl-glycerophospho-glycerol acyltransferase (n-C16:1)
   2-Acyl-sn-glycero-3-phosphoglycerol (n-C16:1) + ATP + Hexadecenoate (n-C16:1) → AMP + Phosphatidylglycerol (dihexadec-9-enoyl, n-C16:1) + Diphosphate  (cytosol)

40. Acyl-(acyl carrier protein):phosphate acyltransferase (C18:0)
   H+ + Octadecanoyl-ACP (n-C18:0ACP) + Phosphate → Acyl carrier protein + Octadecanoyl-phosphate (n-C18:0)  (cytosol)
   Genes: WP_084001198.1

41. Acyl-phosphate:glycerol-3-phosphate acyltransferase (C18:0)
   Glycerol 3-phosphate + Octadecanoyl-phosphate (n-C18:0) → 1-octadecanoyl-sn-glycerol 3-phosphate + H+ + Phosphate  (cytosol)
   Genes: WP_062195795.1

42. 1-octadecanoyl-sn-glycerol 3-phosphate O-acyltransferase (n-C18:0), EC 2.3.1.51
   1-octadecanoyl-sn-glycerol 3-phosphate + Octadecanoyl-ACP (n-C18:0ACP) → Acyl carrier protein + 1,2-dioctadecanoyl-sn-glycerol 3-phosphate  (cytosol)
   Genes: WP_084001567.1

43. CDP-diacylglycerol synthetase (n-C18:0), EC 2.7.7.41
   CTP + H+ + 1,2-dioctadecanoyl-sn-glycerol 3-phosphate → CDP-1,2-dioctadecanoylglycerol + Diphosphate  (cytosol)
   Genes: WP_084001468.1 or WP_084001583.1

44. Phosphatidylserine syntase (n-C18:0), EC 2.7.8.8
   CDP-1,2-dioctadecanoylglycerol + L-Serine → CMP + H+ + Phosphatidylserine (dioctadecanoyl, n-C18:0)  (cytosol)

45. Phosphatidylserine decarboxylase (n-C18:0), EC 4.1.1.65
   H+ + Phosphatidylserine (dioctadecanoyl, n-C18:0) → CO2 + Phosphatidylethanolamine (dioctadecanoyl, n-C18:0)  (cytosol)

46. Acylphosphatase (C18:0)
   H2O + Octadecanoyl-phosphate (n-C18:0) → 2 H+ + Octadecanoate (n-C18:0) + Phosphate  (cytosol)
   Genes: WP_062191840.1

47. 2-acyl-glycerophospho-ethanolamine acyltransferase (n-C18:0), EC 2.3.1.40
   2-Acyl-sn-glycero-3-phosphoethanolamine (n-C18:0) + ATP + Octadecanoate (n-C18:0) → AMP + Phosphatidylethanolamine (dioctadecanoyl, n-C18:0) + Diphosphate  (cytosol)

48. Acyl-(acyl carrier protein):phosphate acyltransferase (C18:1)
   H+ + Cis-octadec-11-enoyl-[acyl-carrier protein] (n-C18:1) + Phosphate → Acyl carrier protein + Octadecanoyl-phosphate (n-C18:1)  (cytosol)
   Genes: WP_084001198.1

49. Acyl-phosphate:glycerol-3-phosphate acyltransferase (C18:1)
   Glycerol 3-phosphate + Octadecanoyl-phosphate (n-C18:1) → 1-octadec-11-enoyl-sn-glycerol 3-phosphate + H+ + Phosphate  (cytosol)
   Genes: WP_062195795.1

50. 1-octadec-7-enoyl-sn-glycerol 3-phosphate O-acyltransferase (n-C18:1), EC 2.3.1.51
   1-octadec-11-enoyl-sn-glycerol 3-phosphate + Cis-octadec-11-enoyl-[acyl-carrier protein] (n-C18:1) → Acyl carrier protein + 1,2-dioctadec-11-enoyl-sn-glycerol 3-phosphate  (cytosol)
   Genes: WP_084001567.1

51. CDP-diacylglycerol synthetase (n-C18:1), EC 2.7.7.41
   CTP + H+ + 1,2-dioctadec-11-enoyl-sn-glycerol 3-phosphate → CDP-1,2-dioctadec-11-enoylglycerol + Diphosphate  (cytosol)
   Genes: WP_084001468.1 or WP_084001583.1

52. Phosphatidylglycerol synthase (n-C18:1), EC 2.7.8.5
   CDP-1,2-dioctadec-11-enoylglycerol + Glycerol 3-phosphate → CMP + H+ + Phosphatidylglycerophosphate (dioctadec-11-enoyl, n-C18:1)  (cytosol)

53. Phosphatidylglycerol phosphate phosphatase (n-C18:1), EC 3.1.3.27
   H2O + Phosphatidylglycerophosphate (dioctadec-11-enoyl, n-C18:1) → Phosphatidylglycerol (dioctadec-11-enoyl, n-C18:1) + Phosphate  (cytosol)

54. Acylphosphatase (C18:1)
   H2O + Octadecanoyl-phosphate (n-C18:1) → 2 H+ + Octadecenoate (n-C18:1) + Phosphate  (cytosol)
   Genes: WP_062191840.1

55. 2-acyl-glycerophospho-ethanolamine acyltransferase (n-C18:1)
   2-Acyl-sn-glycero-3-phosphoethanolamine (n-C18:1) + ATP + Octadecenoate (n-C18:1) → AMP + Phosphatidylethanolamine (dioctadec-11-enoyl, n-C18:1) + Diphosphate  (cytosol)

56. Diacylglycerol kinase (n-C12:0)
   1,2-Diacyl-sn-glycerol (didodecanoyl, n-C12:0) + ATP → ADP + H+ + 1,2-didodecanoyl-sn-glycerol 3-phosphate  (cytosol)
   Genes: WP_062191141.1

57. Diacylglycerol kinase (n-C14:0)
   1,2-Diacyl-sn-glycerol (ditetradecanoyl, n-C14:0) + ATP → ADP + H+ + 1,2-ditetradecanoyl-sn-glycerol 3-phosphate  (cytosol)
   Genes: WP_062191141.1

58. Diacylglycerol kinase (n-C14:1)
   1,2-Diacyl-sn-glycerol (ditetradec-7-enoyl, n-C14:1) + ATP → ADP + H+ + 1,2-ditetradec-7-enoyl-sn-glycerol 3-phosphate  (cytosol)
   Genes: WP_062191141.1

59. Diacylglycerol kinase (n-C16:0), EC 2.7.1.107
   1,2-Diacyl-sn-glycerol (dihexadecanoyl, n-C16:0) + ATP → ADP + H+ + 1,2-dihexadecanoyl-sn-glycerol 3-phosphate  (cytosol)
   Genes: WP_062191141.1

60. Diacylglycerol kinase (n-C16:1)
   1,2-Diacyl-sn-glycerol (dihexadec-9-enoyl, n-C16:1) + ATP → ADP + H+ + 1,2-dihexadec-9-enoyl-sn-glycerol 3-phosphate  (cytosol)
   Genes: WP_062191141.1

61. Diacylglycerol kinase (n-C18:0)
   1,2-Diacyl-sn-glycerol (dioctadecanoyl, n-C18:0) + ATP → ADP + H+ + 1,2-dioctadecanoyl-sn-glycerol 3-phosphate  (cytosol)
   Genes: WP_062191141.1

62. Diacylglycerol kinase (n-C18:1)
   1,2-Diacyl-sn-glycerol (dioctadec-11-enoyl, n-C18:1) + ATP → ADP + H+ + 1,2-dioctadec-11-enoyl-sn-glycerol 3-phosphate  (cytosol)
   Genes: WP_062191141.1

63. Lysophospholipase L2 (2-acylglycerophosphoethanolamine, n-C16:0), EC 3.1.1.5
   2-Acyl-sn-glycero-3-phosphoethanolamine (n-C16:0) + H2O → Sn-Glycero-3-phosphoethanolamine + H+ + Hexadecanoate (n-C16:0)  (cytosol)
   Genes: WP_062191902.1

64. Glycerophosphodiester phosphodiesterase (Glycerophosphoethanolamine), EC 3.1.4.46
   Sn-Glycero-3-phosphoethanolamine + H2O → Ethanolamine + Glycerol 3-phosphate + H+  (cytosol)
   Genes: WP_062193033.1

65. Glycerol-3-phosphate dehydrogenase (NAD), EC 1.1.1.94
   Glycerol 3-phosphate + NAD+ ⇌ Dihydroxyacetone phosphate + H+ + NADH  (cytosol)
   Genes: WP_062190456.1 or WP_062196058.1

66. Lysophospholipase L2 (2-acylglycerophosphoethanolamine, n-C18:0), EC 3.1.1.5
   2-Acyl-sn-glycero-3-phosphoethanolamine (n-C18:0) + H2O → Sn-Glycero-3-phosphoethanolamine + H+ + Octadecanoate (n-C18:0)  (cytosol)
   Genes: WP_062191902.1

67. Lysophospholipase L2 (2-acylglycerophosphoglycerol, n-C12:0)
   2-Acyl-sn-glycero-3-phosphoglycerol (n-C12:0) + H2O → Dodecanoate (n-C12:0) + Glycerophosphoglycerol + H+  (cytosol)

68. 2-acyl-glycerophospho-ethanolamine acyltransferase (n-C12:0)
   2-Acyl-sn-glycero-3-phosphoethanolamine (n-C12:0) + ATP + Dodecanoate (n-C12:0) → AMP + Phosphatidylethanolamine (didodecanoyl, n-C12:0) + Diphosphate  (cytosol)

69. Glycerophosphodiester phosphodiesterase (Glycerophosphoglycerol), EC 3.1.4.46
   Glycerophosphoglycerol + H2O → Glycerol + Glycerol 3-phosphate + H+  (cytosol)
   Genes: WP_062193033.1

70. Lysophospholipase L2 (2-acylglycerophosphoglycerol, n-C14:0)
   2-Acyl-sn-glycero-3-phosphoglycerol (n-C14:0) + H2O → Glycerophosphoglycerol + H+ + Tetradecanoate (n-C14:0)  (cytosol)

71. Lysophospholipase L2 (2-acylglycerophosphoglycerol, n-C14:1)
   2-Acyl-sn-glycero-3-phosphoglycerol (n-C14:1) + H2O → Glycerophosphoglycerol + H+ + Tetradecenoate (n-C14:1)  (cytosol)

72. Lysophospholipase L2 (2-acylglycerophosphoglycerol, n-C18:1)
   2-Acyl-sn-glycero-3-phosphoglycerol (n-C18:1) + H2O → Glycerophosphoglycerol + H+ + Octadecenoate (n-C18:1)  (cytosol)

73. Phosphatidate phosphatase (periplasmic, n-C12:0)
   H2O + 1,2-didodecanoyl-sn-glycerol 3-phosphate → 1,2-Diacyl-sn-glycerol (didodecanoyl, n-C12:0) + Phosphate  (periplasm)

74. Phosphatidate phosphatase (periplasmic, n-C14:0)
   H2O + 1,2-ditetradecanoyl-sn-glycerol 3-phosphate → 1,2-Diacyl-sn-glycerol (ditetradecanoyl, n-C14:0) + Phosphate  (periplasm)

75. Phosphatidate phosphatase (periplasmic, n-C14:1)
   H2O + 1,2-ditetradec-7-enoyl-sn-glycerol 3-phosphate → 1,2-Diacyl-sn-glycerol (ditetradec-7-enoyl, n-C14:1) + Phosphate  (periplasm)

76. Phosphatidate phosphatase (periplasmic, n-C16:0), EC 3.1.3.4
   H2O + 1,2-dihexadecanoyl-sn-glycerol 3-phosphate → 1,2-Diacyl-sn-glycerol (dihexadecanoyl, n-C16:0) + Phosphate  (periplasm)

77. Phosphatidate phosphatase (periplasmic, n-C18:0)
   H2O + 1,2-dioctadecanoyl-sn-glycerol 3-phosphate → 1,2-Diacyl-sn-glycerol (dioctadecanoyl, n-C18:0) + Phosphate  (periplasm)

78. Phosphatidylglycerol phosphate phosphatase (periplasm, n-C14:0)
   H2O + Phosphatidylglycerophosphate (ditetradecanoyl, n-C14:0) → Phosphatidylglycerol (ditetradecanoyl, n-C14:0) + Phosphate  (periplasm)

79. Phospholipase A1 (phosphatidylglycerol, n-C14:0) (periplasm)
   H2O + Phosphatidylglycerol (ditetradecanoyl, n-C14:0) → 2-Acyl-sn-glycero-3-phosphoglycerol (n-C14:0) + H+ + Tetradecanoate (n-C14:0)  (periplasm)

80. Phosphatidylglycerol phosphate phosphatase (periplasm, n-C14:1)
   H2O + Phosphatidylglycerophosphate (ditetradec-7-enoyl, n-C14:1) → Phosphatidylglycerol (ditetradec-7-enoyl, n-C14:1) + Phosphate  (periplasm)

81. Phospholipase A1 (phosphatidylglycerol, n-C14:1) (periplasm)
   H2O + Phosphatidylglycerol (ditetradec-7-enoyl, n-C14:1) → 2-Acyl-sn-glycero-3-phosphoglycerol (n-C14:1) + H+ + Tetradecenoate (n-C14:1)  (periplasm)

82. Phosphatidylglycerol phosphate phosphatase (periplasm, n-C16:1), EC 3.1.3.27
   H2O + Phosphatidylglycerophosphate (dihexadec-9-enoyl, n-C16:1) → Phosphatidylglycerol (dihexadec-9-enoyl, n-C16:1) + Phosphate  (periplasm)

83. Cardiolipin synthase (periplasmic, n-C16:1)
   2 Phosphatidylglycerol (dihexadec-9-enoyl, n-C16:1) ⇌ Cardiolipin (tetrahexadec-9-enoyl, n-C16:1) + Glycerol  (periplasm)

84. Cardiolipin hydrolase (periplasm, n-C16:1)
   Cardiolipin (tetrahexadec-9-enoyl, n-C16:1) + H2O → H+ + 1,2-dihexadec-9-enoyl-sn-glycerol 3-phosphate + Phosphatidylglycerol (dihexadec-9-enoyl, n-C16:1)  (periplasm)

85. Phosphatidate phosphatase (periplasmic, n-C16:1)
   H2O + 1,2-dihexadec-9-enoyl-sn-glycerol 3-phosphate → 1,2-Diacyl-sn-glycerol (dihexadec-9-enoyl, n-C16:1) + Phosphate  (periplasm)

86. Phospholipase A1 (phosphatidylglycerol, n-C16:1) (periplasm)
   H2O + Phosphatidylglycerol (dihexadec-9-enoyl, n-C16:1) → 2-Acyl-sn-glycero-3-phosphoglycerol (n-C16:1) + H+ + Hexadecenoate (n-C16:1)  (periplasm)

87. Cardiolipin synthase (periplasmic, n-C18:1)
   2 Phosphatidylglycerol (dioctadec-11-enoyl, n-C18:1) ⇌ Cardiolipin (tetraoctadec-11-enoyl, n-C18:1) + Glycerol  (periplasm)

88. Cardiolipin hydrolase (periplasm, n-C18:1)
   Cardiolipin (tetraoctadec-11-enoyl, n-C18:1) + H2O → H+ + 1,2-dioctadec-11-enoyl-sn-glycerol 3-phosphate + Phosphatidylglycerol (dioctadec-11-enoyl, n-C18:1)  (periplasm)

89. Phosphatidate phosphatase (periplasmic, n-C18:1)
   H2O + 1,2-dioctadec-11-enoyl-sn-glycerol 3-phosphate → 1,2-Diacyl-sn-glycerol (dioctadec-11-enoyl, n-C18:1) + Phosphate  (periplasm)

90. Phospholipase A1 (phosphatidylglycerol, n-C18:1) (periplasm)
   H2O + Phosphatidylglycerol (dioctadec-11-enoyl, n-C18:1) → 2-Acyl-sn-glycero-3-phosphoglycerol (n-C18:1) + H+ + Octadecenoate (n-C18:1)  (periplasm)

91. Phosphatidylglycerol phosphate phosphatase (periplasm, n-C18:1), EC 3.1.3.27
   H2O + Phosphatidylglycerophosphate (dioctadec-11-enoyl, n-C18:1) → Phosphatidylglycerol (dioctadec-11-enoyl, n-C18:1) + Phosphate  (periplasm)

92. Phospholipase A1 (phosphatidylethanolamine, n-C12:0) (periplasm)
   H2O + Phosphatidylethanolamine (didodecanoyl, n-C12:0) → 2-Acyl-sn-glycero-3-phosphoethanolamine (n-C12:0) + Dodecanoate (n-C12:0) + H+  (periplasm)

93. Phospholipase A1 (phosphatidylethanolamine, n-C14:0) (periplasm)
   H2O + Phosphatidylethanolamine (ditetradecanoyl, n-C14:0) → 2-Acyl-sn-glycero-3-phosphoethanolamine (n-C14:0) + H+ + Tetradecanoate (n-C14:0)  (periplasm)

94. Phospholipase A1 (phosphatidylethanolamine, n-C14:1) (periplasm)
   H2O + Phosphatidylethanolamine (ditetradec-7-enoyl, n-C14:1) → 2-Acyl-sn-glycero-3-phosphoethanolamine (n-C14:1) + H+ + Tetradecenoate (n-C14:1)  (periplasm)

95. Phospholipase A1 (phosphatidylethanolamine, n-C16:0) (periplasm), EC 3.1.1.32
   H2O + Phosphatidylethanolamine (dihexadecanoyl, n-C16:0) → 2-Acyl-sn-glycero-3-phosphoethanolamine (n-C16:0) + H+ + Hexadecanoate (n-C16:0)  (periplasm)

96. Phospholipase A1 (phosphatidylethanolamine, n-C18:0) (periplasm), EC 3.1.1.32
   H2O + Phosphatidylethanolamine (dioctadecanoyl, n-C18:0) → 2-Acyl-sn-glycero-3-phosphoethanolamine (n-C18:0) + H+ + Octadecanoate (n-C18:0)  (periplasm)

97. Phospholipase A1 (phosphatidylethanolamine, n-C18:1) (periplasm)
   H2O + Phosphatidylethanolamine (dioctadec-11-enoyl, n-C18:1) → 2-Acyl-sn-glycero-3-phosphoethanolamine (n-C18:1) + H+ + Octadecenoate (n-C18:1)  (periplasm)

98. Phospholipase A1 (phosphatidylglycerol, n-C12:0) (periplasm)
   H2O + Phosphatidylglycerol (didodecanoyl, n-C12:0) → 2-Acyl-sn-glycero-3-phosphoglycerol (n-C12:0) + Dodecanoate (n-C12:0) + H+  (periplasm)

99. Phospholipase A1 (phosphatidylglycerol, n-C16:0) (periplasm)
   H2O + Phosphatidylglycerol (dihexadecanoyl, n-C16:0) → 2-Acyl-sn-glycero-3-phosphoglycerol (n-C16:0) + H+ + Hexadecanoate (n-C16:0)  (periplasm)

100. Phospholipase A2 (phosphatidylethanolamine, n-C16:1) (periplasm)
   H2O + Phosphatidylethanolamine (dihexadec-9enoyl, n-C16:1) → 1-Acyl-sn-glycero-3-phosphoethanolamine (n-C16:1) + H+ + Hexadecenoate (n-C16:1)  (periplasm)

101. Lysophospholipase L1 (2-acylglycerophosphoethanolamine, n-C16:1) (periplasm)
   1-Acyl-sn-glycero-3-phosphoethanolamine (n-C16:1) + H2O → Sn-Glycero-3-phosphoethanolamine + H+ + Hexadecenoate (n-C16:1)  (periplasm)

Subsystem: Glycerophospholipid metabolism